RNA biosynthesis > RNA polymerase II-dependent transcription > transcription initiation > TATA box-binding protein (TBP) regulation > NC2 regulator heterodimer > component beta
Chara braunii, MapMan bin assignment (PLAZA 5.0)

Identifier: 15.3.3.6.1.2
Parent bin: RNA biosynthesis > RNA polymerase II-dependent transcription > transcription initiation > TATA box-binding protein (TBP) regulation > NC2 regulator heterodimer

Genes assigned to this bin (1):
- CBR_g40782
